Phenylalanine metabolism in Bacteroides ovatus ERR2230063
Subsystem of AGORA2 Bacteroides ovatus ERR2230063, a genome-scale metabolic model of Bacteroides ovatus ERR2230063, version 2.01. It holds 14 reactions and 11 genes.

1. 3-deoxy-D-arabino-heptulosonate 7-phosphate synthetase, EC 4.1.2.15
   D-Erythrose 4-phosphate + Water + Phosphoenolpyruvate → 2-Dehydro-3-deoxy-D-arabino-heptonate 7-phosphate + hydrogenphosphate  (cytosol)
   Genes: unknown genes and ERR2230063.contigs.RAST.CDS.3080
   MetaNetX MNXR1486

2. 3-dehydroquinate synthase, EC 4.2.3.4
   2-Dehydro-3-deoxy-D-arabino-heptonate 7-phosphate → 3-Dehydroquinate + hydrogenphosphate  (cytosol)
   Genes: ERR2230063.contigs.RAST.CDS.4037
   MetaNetX MNXR1594

3. 3-dehydroquinate dehydratase, irreversible, EC 4.2.1.10
   3-Dehydroquinate → 3-Dehydroshikimate + Water  (cytosol)
   Genes: ERR2230063.contigs.RAST.CDS.2387
   MetaNetX MNXR55233

4. shikimate dehydrogenase, EC 1.1.1.25
   3-Dehydroshikimate + proton + Nicotinamide adenine dinucleotide phosphate - reduced ⇌ Nicotinamide adenine dinucleotide phosphate + Shikimate  (cytosol)
   Genes: ERR2230063.contigs.RAST.CDS.4071
   MetaNetX MNXR55917

5. shikimate kinase, EC 2.7.1.71
   ATP + Shikimate → ADP + proton + Shikimate 5-phosphate  (cytosol)
   Genes: ERR2230063.contigs.RAST.CDS.5439
   MetaNetX MNXR4842

6. 3-phosphoshikimate 1-carboxyvinyltransferase, EC 2.5.1.19
   Phosphoenolpyruvate + Shikimate 5-phosphate ⇌ 5-O-(1-Carboxyvinyl)-3-phosphoshikimate + hydrogenphosphate  (cytosol)
   Genes: ERR2230063.contigs.RAST.CDS.3364
   MetaNetX MNXR4464

7. chorismate synthase, EC 4.2.3.5
   5-O-(1-Carboxyvinyl)-3-phosphoshikimate → chorismate + hydrogenphosphate  (cytosol)
   Genes: ERR2230063.contigs.RAST.CDS.3498
   MetaNetX MNXR1160

8. chorismate mutase, EC 5.4.99.5
   chorismate → Prephenate  (cytosol)
   MetaNetX MNXR1159

9. L-arogenate:2-oxoglutarate aminotransferase, EC 2.6.1.57
   L-Arogenate + Oxaloacetate ⇌ L-aspartate + Prephenate  (cytosol)
   Genes: ERR2230063.contigs.RAST.CDS.3079 or ERR2230063.contigs.RAST.CDS.5410
   MetaNetX MNXR8691

10. prephenate dehydratase, EC 4.2.1.51
   proton + Prephenate → Carbon dioxide + Water + keto-phenylpyruvate  (cytosol)
   Genes: ERR2230063.contigs.RAST.CDS.3078
   MetaNetX MNXR4404

11. indolepyruvate ferredoxin oxidoreductase (phenylpyvurate), EC 1.2.7.8
   Coenzyme A + Oxidized ferredoxin + proton + keto-phenylpyruvate ⇌ Carbon dioxide + Reduced ferredoxin + phenylacetyl-CoA(4-)  (cytosol)

12. phenylacetate-CoA ligase, EC 6.2.1.30
   ATP + Coenzyme A + phenylacetate ⇌ AMP + phenylacetyl-CoA(4-) + Diphosphate  (cytosol)

13. Phenylalanine Transaminase, EC 2.6.1.1, 2.6.1.42, 2.6.1.5, 2.6.1.57, 2.6.1.58, 2.6.1.9
   2-Oxoglutarate + L-phenylalanine ⇌ L-glutamate + keto-phenylpyruvate  (cytosol)
   Genes: ERR2230063.contigs.RAST.CDS.3079 or (ERR2230063.contigs.RAST.CDS.401 and ERR2230063.contigs.RAST.CDS.5410)
   Rhea 25155; KEGG R00694; MetaNetX MNXR102631

14. L-Phenylalanine Carboxy-Lyase, EC 4.1.1.28, 4.1.1.53
   proton + L-phenylalanine → Carbon dioxide + 2-phenylethanamine  (cytosol)
   Rhea 19720; KEGG R00699; MetaNetX MNXR102650